Complex: Predicted complex IREB2-PABPC5
Organism: Homo sapiens
Complex Portal accession: CPX-21306

Components:
- IREB2 (Iron-responsive element-binding protein 2, UniProt P48200)
- PABPC5 (Polyadenylate-binding protein 5, UniProt Q96DU9)

hu.MAP: huMAP3_06111.1
Evidence: machine learning method evidence used in automatic assertion (ECO:0008004)